Styrene degradation - Brachybacterium ginsengisoli
KEGG pathway bgg00643
Organism: Brachybacterium ginsengisoli (Prokaryotes > Bacteria > Actinomycetota > Brachybacterium)
Genes are placed on KEGG's reference pathway by orthology. The organism may not use every step.
Class: Metabolism > Xenobiotics biodegradation and metabolism

## Reactions
  Acrylamide => Acrylic acid. Acrylic acid + Ammonia <=> Acrylamide + H2O (R05551, EC 3.5.1.4). Catalysed by amidase: CFK41_10685.
  3-Vinylcatechol => 2-Hydroxy-6-oxoocta-2,4,7-trienoate. 3-Vinylcatechol + Oxygen <=> 2-Hydroxy-6-oxoocta-2,4,7-trienoate (R05404, EC 1.13.11.2). Catalysed by catechol 2,3-dioxygenase: CFK41_16215.
  2-Phenylacetamide => Phenylacetic acid. 2-Phenylacetamide + H2O <=> Phenylacetic acid + Ammonia (R02540, EC 3.5.1.4). Catalysed by amidase: CFK41_10685.
